# Coenzyme metabolism > iron-sulfur cluster assembly machinery > mitochondrial ISC system > assembly phase > adrenodoxin oxidoreductase

Organism: Calamus simplicifolius
Source: MapMan bin assignment (PLAZA 5.0)

Genes assigned to this bin (4):
CALSI_Maker00015877 CALSI_Maker00015880 CALSI_Maker00029369 CALSI_Maker00049057

Identifier: 7.11.2.1.6
Parent bin: Coenzyme metabolism > iron-sulfur cluster assembly machinery > mitochondrial ISC system > assembly phase
